# Butanoate metabolism - Sphingobacterium multivorum
KEGG pathway smui00650
Organism: Sphingobacterium multivorum (Prokaryotes > Bacteria > Bacteroidota > Sphingobacterium)
Genes are placed on KEGG's reference pathway by orthology. The organism may not use every step.
Class: Metabolism > Carbohydrate metabolism

Reactions
* Acetyl-CoA <=> Acetoacetyl-CoA. 2 Acetyl-CoA <=> CoA + Acetoacetyl-CoA (R00238, EC 2.3.1.9). Catalysed by acetyl-CoA C-acetyltransferase: I6J00_06670.
* (S)-3-Hydroxy-3-methylglutaryl-CoA => Acetoacetate + Acetyl-CoA. (S)-3-Hydroxy-3-methylglutaryl-CoA <=> Acetyl-CoA + Acetoacetate (R01360, EC 4.1.3.4). Catalysed by hydroxymethylglutaryl-CoA lyase: I6J00_07840.
* Succinate semialdehyde => Succinate. Succinate semialdehyde + NAD+ + H2O <=> Succinate + NADH + H+ (R00713, EC 1.2.1.16). Catalysed by succinate-semialdehyde dehydrogenase / glutarate-semialdehyde dehydrogenase: I6J00_13125.
* Succinate semialdehyde => Succinate. Succinate semialdehyde + NADP+ + H2O <=> Succinate + NADPH + H+ (R00714, EC 1.2.1.16, 1.2.1.79). Catalysed by succinate-semialdehyde dehydrogenase / glutarate-semialdehyde dehydrogenase: I6J00_13125.
* Acetoacetate => Acetoacetyl-CoA. ATP + Acetoacetate + CoA <=> AMP + Diphosphate + Acetoacetyl-CoA (R01357, EC 6.2.1.16). Catalysed by acetoacetyl-CoA synthetase: I6J00_07855.
* Succinate <=> Fumarate. Quinone + Succinate <=> Hydroquinone + Fumarate (R02164, EC 1.3.5.1). Catalysed by succinate dehydrogenase flavoprotein subunit: I6J00_03755, I6J00_19715; succinate dehydrogenase iron-sulfur subunit: I6J00_03750, I6J00_19710; succinate dehydrogenase cytochrome b subunit: I6J00_03760, I6J00_19720.
* Pyruvate => (S)-2-Acetolactate. (S)-2-Acetolactate + CO2 <=> 2 Pyruvate (R00226, EC 2.2.1.6). Catalysed by acetolactate synthase I/II/III large subunit: ilvB (I6J00_14220); acetolactate synthase I/III small subunit: ilvN (I6J00_14225).
* Crotonoyl-CoA => Butanoyl-CoA. Butanoyl-CoA + NAD+ <=> Crotonoyl-CoA + NADH + H+ (R01171, EC 1.3.1.44). Catalysed by enoyl-[acyl-carrier protein] reductase / trans-2-enoyl-CoA reductase (NAD+): I6J00_04535.
* Crotonoyl-CoA <=> (S)-3-Hydroxybutanoyl-CoA. (S)-3-Hydroxybutanoyl-CoA <=> Crotonoyl-CoA + H2O (R03026, EC 4.2.1.150, 4.2.1.17). Catalysed by short-chain-enoyl-CoA hydratase: I6J00_15685; 3-hydroxyacyl-CoA dehydrogenase / enoyl-CoA hydratase / 3-hydroxybutyryl-CoA epimerase: I6J00_06680.
* (S)-3-Hydroxybutanoyl-CoA <=> Acetoacetyl-CoA. (S)-3-Hydroxybutanoyl-CoA + NAD+ <=> Acetoacetyl-CoA + NADH + H+ (R01975, EC 1.1.1.35). Catalysed by 3-hydroxyacyl-CoA dehydrogenase: I6J00_11000; 3-hydroxyacyl-CoA dehydrogenase / enoyl-CoA hydratase / 3-hydroxybutyryl-CoA epimerase: I6J00_06680; 3-hydroxyacyl-CoA dehydrogenase: I6J00_14625.
* (S)-3-Hydroxybutanoyl-CoA <=> Acetoacetyl-CoA. (S)-3-Hydroxybutanoyl-CoA + NADP+ <=> Acetoacetyl-CoA + NADPH + H+ (R01976, EC 1.1.1.157). Catalysed by 3-hydroxybutyryl-CoA dehydrogenase: I6J00_23660.
* (S)-3-Hydroxybutanoyl-CoA <=> (R)-3-Hydroxybutanoyl-CoA (R03276, EC 5.1.2.3). Catalysed by 3-hydroxyacyl-CoA dehydrogenase / enoyl-CoA hydratase / 3-hydroxybutyryl-CoA epimerase: I6J00_06680.
* Succinyl-CoA <=> Succinate. Succinyl-CoA + Acetate <=> Acetyl-CoA + Succinate (R10343, EC 2.8.3.18). Catalysed by succinyl-CoA:acetate CoA-transferase: I6J00_21670.
